A KEGG organism pathway
Organism: Cucumis sativus (cucumber) (Eukaryotes > Plants > Eudicots > Cucumber family)
Projected from a reference pathway through KEGG orthologs, so not all of it need apply to this organism.

Genes
101206619: LOW QUALITY PROTEIN: transcription initiation factor IIA large subunit [K03122]
116405274: LOW QUALITY PROTEIN: transcription initiation factor IIA subunit 1-like [K03122]
101219951: transcription initiation factor IIA subunit 2 [K03123]
101220187: transcription initiation factor IIA subunit 2 [K03123]
101209725: transcription initiation factor IIB-2 [K03124]
101217129: plant-specific TFIIB-related protein 1 [K03124]
101216807: TATA-box-binding protein [K03120]
101212178: transcription initiation factor TFIID subunit 1 [K03125; EC 2.3.1.48, 2.7.11.1]
101210662: transcription initiation factor TFIID subunit 2 [K03128]
101215680: transcription initiation factor TFIID subunit 7 [K03132]
101215115: transcription initiation factor TFIID subunit 8 [K14649]
101219874: transcription initiation factor TFIID subunit 8 [K14649]
101222808: transcription initiation factor TFIID subunit 8 isoform X1 [K14649]
101207087: transcription initiation factor TFIID subunit 10 [K03134]
101214018: transcription initiation factor TFIID subunit 5 isoform X1 [K03130]
101206316: transcription initiation factor TFIID subunit 4b [K03129]
101211341: transcription initiation factor TFIID subunit 12b isoform X1 [K03126]
101211513: transcription initiation factor TFIID subunit 12 [K03126]
101204807: transcription initiation factor TFIID subunit 6 [K03131]
101206514: transcription initiation factor TFIID subunit 6 [K03131]
101208326: transcription initiation factor TFIID subunit 6 [K03131]
101204216: transcription initiation factor TFIID subunit 9 [K03133]
101207528: transcription initiation factor TFIID subunit 11 [K03135]
101223096: transcription initiation factor TFIID subunit 13 [K03127]
101214868: general transcription factor IIE subunit 1 [K03136]
101211845: general transcription factor IIE subunit 2 [K03137]
101207693: transcription initiation factor IIF subunit alpha isoform X1 [K03138]
101210064: transcription initiation factor IIF subunit beta [K03139; EC 5.6.2.-]
101212641: general transcription factor IIF subunit 2 isoform X3 [K03139; EC 5.6.2.-]
101203811: general transcription and DNA repair factor IIH subunit TFB1-1 isoform X2 [K03141]
101212151: general transcription factor IIH subunit 2 [K03142]
101212755: general transcription and DNA repair factor IIH subunit TFB4 [K03143]
101206831: general transcription and DNA repair factor IIH subunit TFB2 isoform X1 [K03144]
101215293: general transcription and DNA repair factor IIH helicase subunit XPB1 [K10843; EC 5.6.2.4]
101205132: general transcription and DNA repair factor IIH helicase subunit XPD [K10844; EC 5.6.2.3]
101204877: general transcription and DNA repair factor IIH subunit TFB5 [K10845]
101217645: cyclin-dependent kinase D-3 [K02202; EC 2.7.11.22, 2.7.11.23]
101207027: uncharacterized protein LOC101207027 [K10842]
101220754: cyclin-H1-1 isoform X1 [K06634]

The pathway described above: Basal transcription factors - Cucumis sativus (cucumber)
KEGG pathway csv03022
Class: Genetic Information Processing > Transcription
